Aminoacyl-tRNA biosynthesis - Clostridium pasteurianum DSM 525 = ATCC 6013
KEGG pathway cpat00970
Organism: Clostridium pasteurianum DSM 525 = ATCC 6013 (Prokaryotes > Bacteria > Clostridia > Clostridium)
Genes are placed on KEGG's reference pathway by orthology. The organism may not use every step.
Class: Genetic Information Processing > Translation

Reactions
- L-Tyrosine => L-Tyrosyl-tRNA(Tyr). ATP + L-Tyrosine + tRNA(Tyr) <=> AMP + Diphosphate + L-Tyrosyl-tRNA(Tyr) (R02918, EC 6.1.1.1). Catalysed by tyrosyl-tRNA synthetase: tyrS1 (CLPA_c12780).
- L-Alanine => L-Alanyl-tRNA. ATP + L-Alanine + tRNA(Ala) <=> AMP + Diphosphate + L-Alanyl-tRNA (R03038, EC 6.1.1.7). Catalysed by alanyl-tRNA synthetase: alaS (CLPA_c21490), alaXL (CLPA_c22100).
- L-Arginine => L-Arginyl-tRNA(Arg). ATP + L-Arginine + tRNA(Arg) <=> AMP + Diphosphate + L-Arginyl-tRNA(Arg) (R03646, EC 6.1.1.19). Catalysed by arginyl-tRNA synthetase: argS (CLPA_c15790).
- L-Aspartate => L-Aspartyl-tRNA(Asn). ATP + L-Aspartate + tRNA(Asn) <=> AMP + Diphosphate + L-Aspartyl-tRNA(Asn) (R03647, EC 6.1.1.23). Catalysed by nondiscriminating aspartyl-tRNA synthetase: aspS1 (CLPA_c01800).
- L-Asparagine => L-Asparaginyl-tRNA(Asn). ATP + L-Asparagine + tRNA(Asn) <=> AMP + Diphosphate + L-Asparaginyl-tRNA(Asn) (R03648, EC 6.1.1.22). Catalysed by asparaginyl-tRNA synthetase: asnS (CLPA_c38050).
- L-Asparaginyl-tRNA(Asn) => L-Aspartyl-tRNA(Asn). L-Asparaginyl-tRNA(Asn) + L-Glutamate + Orthophosphate + ADP <=> L-Aspartyl-tRNA(Asn) + L-Glutamine + ATP + H2O (R04212, EC 6.3.5.6). Catalysed by aspartyl-tRNA(Asn)/glutamyl-tRNA(Gln) amidotransferase subunit A: gatA3 (CLPA_c01820), gatA1 (CLPA_c13400), gatA2 (CLPA_c28890); aspartyl-tRNA(Asn)/glutamyl-tRNA(Gln) amidotransferase subunit B: gatB3 (CLPA_c01830), gatB1 (CLPA_c13410), gatB2 (CLPA_c28900); aspartyl-tRNA(Asn)/glutamyl-tRNA(Gln) amidotransferase subunit C: gatC4 (CLPA_c01810), gatC2 (CLPA_c13390), gatC3 (CLPA_c28880).
- L-Cysteine => L-Cysteinyl-tRNA(Cys). ATP + L-Cysteine + tRNA(Cys) <=> AMP + Diphosphate + L-Cysteinyl-tRNA(Cys) (R03650, EC 6.1.1.16). Catalysed by cysteinyl-tRNA synthetase: cysS (CLPA_c36980).
- Glutaminyl-tRNA => L-Glutamyl-tRNA(Gln). Glutaminyl-tRNA + L-Glutamate + Orthophosphate + ADP <=> L-Glutamyl-tRNA(Gln) + L-Glutamine + ATP + H2O (R03905, EC 6.3.5.7). Catalysed by aspartyl-tRNA(Asn)/glutamyl-tRNA(Gln) amidotransferase subunit A: gatA3, gatA1, gatA2; aspartyl-tRNA(Asn)/glutamyl-tRNA(Gln) amidotransferase subunit B: gatB3, gatB1, gatB2; aspartyl-tRNA(Asn)/glutamyl-tRNA(Gln) amidotransferase subunit C: gatC4, gatC2, gatC3.
- Glycine => Glycyl-tRNA(Gly). ATP + Glycine + tRNA(Gly) <=> AMP + Diphosphate + Glycyl-tRNA(Gly) (R03654, EC 6.1.1.14). Catalysed by glycyl-tRNA synthetase: glyQS (CLPA_c37190).
- L-Histidine => L-Histidyl-tRNA(His). ATP + L-Histidine + tRNA(His) <=> AMP + Diphosphate + L-Histidyl-tRNA(His) (R03655, EC 6.1.1.21). Catalysed by histidyl-tRNA synthetase: hisS (CLPA_c22170).
- L-Isoleucine => L-Isoleucyl-tRNA(Ile). ATP + L-Isoleucine + tRNA(Ile) <=> AMP + Diphosphate + L-Isoleucyl-tRNA(Ile) (R03656, EC 6.1.1.5). Catalysed by isoleucyl-tRNA synthetase: ileS (CLPA_c01930).
- L-Leucine => L-Leucyl-tRNA. ATP + L-Leucine + tRNA(Leu) <=> AMP + Diphosphate + L-Leucyl-tRNA (R03657, EC 6.1.1.4). Catalysed by leucyl-tRNA synthetase: leuS (CLPA_c12870).
- L-Lysine => L-Lysyl-tRNA. ATP + L-Lysine + tRNA(Lys) <=> AMP + Diphosphate + L-Lysyl-tRNA (R03658, EC 6.1.1.6). Catalysed by lysyl-tRNA synthetase, class II: lysS (CLPA_c37210).
- L-Methionine => L-Methionyl-tRNA. ATP + L-Methionine + tRNA(Met) <=> AMP + Diphosphate + L-Methionyl-tRNA (R03659, EC 6.1.1.10). Catalysed by methionyl-tRNA synthetase: metG (CLPA_c01650).
- L-Methionyl-tRNA + 10-Formyltetrahydrofolate <=> Tetrahydrofolate + N-Formylmethionyl-tRNA (R03940, EC 2.1.2.9). Catalysed by methionyl-tRNA formyltransferase: fmt (CLPA_c21040).
- L-Phenylalanine => L-Phenylalanyl-tRNA(Phe). ATP + L-Phenylalanine + tRNA(Phe) <=> AMP + Diphosphate + L-Phenylalanyl-tRNA(Phe) (R03660, EC 6.1.1.20). Catalysed by phenylalanyl-tRNA synthetase alpha chain: pheS (CLPA_c16800); phenylalanyl-tRNA synthetase beta chain: pheT (CLPA_c16810).
- L-Proline => L-Prolyl-tRNA(Pro). ATP + L-Proline + tRNA(Pro) <=> AMP + Diphosphate + L-Prolyl-tRNA(Pro) (R03661, EC 6.1.1.15). Catalysed by prolyl-tRNA synthetase: proS (CLPA_c13990).
- L-Serine => L-Seryl-tRNA(Ser). ATP + L-Serine + tRNA(Ser) <=> AMP + Diphosphate + L-Seryl-tRNA(Ser) (R03662, EC 6.1.1.11). Catalysed by seryl-tRNA synthetase: serS1 (CLPA_c00200).
- L-Threonine => L-Threonyl-tRNA(Thr). ATP + L-Threonine + tRNA(Thr) <=> AMP + Diphosphate + L-Threonyl-tRNA(Thr) (R03663, EC 6.1.1.3). Catalysed by threonyl-tRNA synthetase: thrS (CLPA_c16750).
- L-Tryptophan => L-Tryptophanyl-tRNA(Trp). ATP + L-Tryptophan + tRNA(Trp) <=> AMP + Diphosphate + L-Tryptophanyl-tRNA(Trp) (R03664, EC 6.1.1.2). Catalysed by tryptophanyl-tRNA synthetase: trpS (CLPA_c12410).
- L-Valine => L-Valyl-tRNA(Val). ATP + L-Valine + tRNA(Val) <=> AMP + Diphosphate + L-Valyl-tRNA(Val) (R03665, EC 6.1.1.9). Catalysed by valyl-tRNA synthetase: valS (CLPA_c16440).
- L-Aspartate => L-Aspartyl-tRNA(Asp). tRNA(Asp) + L-Aspartate + ATP <=> L-Aspartyl-tRNA(Asp) + Diphosphate + AMP (R05577, EC 6.1.1.12, 6.1.1.23). Catalysed by aspartyl-tRNA synthetase: aspS2 (CLPA_c22160); nondiscriminating aspartyl-tRNA synthetase: aspS1.
- L-Glutamate => L-Glutamyl-tRNA(Glu). tRNA(Glu) + L-Glutamate + ATP <=> L-Glutamyl-tRNA(Glu) + Diphosphate + AMP (R05578, EC 6.1.1.17). Catalysed by glutamyl-tRNA synthetase: gltX (CLPA_c14980).
- L-Serine => L-Seryl-tRNA(Sec). ATP + L-Serine + tRNA(Sec) <=> AMP + Diphosphate + L-Seryl-tRNA(Sec) (R08218, EC 6.1.1.11). Catalysed by seryl-tRNA synthetase: serS1.

Other genes on the map
- trnA1 (CLPA_c00120): tRNA-Ala [K14218]
- trnA2 (CLPA_c37140): tRNA-Ala [K14218]
- trnA3 (CLPA_c37160): tRNA-Ala [K14218]
- trnR1 (CLPA_c00260): tRNA-Arg [K14219]
- trnR2 (CLPA_c00350): tRNA-Arg [K14219]
- trnR3 (CLPA_c00740): tRNA-Arg [K14219]
- trnR4 (CLPA_c13500): tRNA-Arg [K14219]
- trnR5 (CLPA_c13580): tRNA-Arg [K14219]
- trnR6 (CLPA_c13670): tRNA-Arg [K14219]
- trnN1 (CLPA_c14600): tRNA-Asn [K14220]
- trnN2 (CLPA_c34310): tRNA-Asn [K14220]
- trnN3 (CLPA_c37100): tRNA-Asn [K14220]
- trnN4 (CLPA_c37200): tRNA-Asn [K14220]
- trnD1 (CLPA_c16660): tRNA-Asp [K14221]
- trnD2 (CLPA_c39710): tRNA-Asp [K14221]
- trnD3 (CLPA_c39750): tRNA-Asp [K14221]
- trnC1 (CLPA_c01110): tRNA-Cys [K14222]
- trnC2 (CLPA_c16690): tRNA-Cys [K14222]
- trnQ1 (CLPA_c12880): tRNA-Gln [K14223]
- trnQ2 (CLPA_c13530): tRNA-Gln [K14223]
- trnQ3 (CLPA_c13600): tRNA-Gln [K14223]
- trnE1 (CLPA_c00700): tRNA-Glu [K14224]
- trnE2 (CLPA_c26270): tRNA-Glu [K14224]
- trnE3 (CLPA_c39730): tRNA-Glu [K14224]
- trnE4 (CLPA_c39770): tRNA-Glu [K14224]
- trnG1 (CLPA_c00720): tRNA-Gly [K14225]
- trnG2 (CLPA_c00730): tRNA-Gly [K14225]
- trnG3 (CLPA_c13490): tRNA-Gly [K14225]
- trnG4 (CLPA_c13560): tRNA-Gly [K14225]
- trnG5 (CLPA_c13570): tRNA-Gly [K14225]
- trnG6 (CLPA_c13630): tRNA-Gly [K14225]
- trnG7 (CLPA_c13660): tRNA-Gly [K14225]
- trnG8 (CLPA_c16680): tRNA-Gly [K14225]
- trnG9 (CLPA_c36920): tRNA-Gly [K14225]
- trnH1 (CLPA_c13520): tRNA-His [K14226]
- trnH2 (CLPA_c13590): tRNA-His [K14226]
- trnI1 (CLPA_c00580): tRNA-Ile [K14227]
- trnI2 (CLPA_c37130): tRNA-Ile [K14227]
- trnL1 (CLPA_c00710): tRNA-Leu [K14228]
- trnL2 (CLPA_c13550): tRNA-Leu [K14228]
- trnL3 (CLPA_c13620): tRNA-Leu [K14228]
- trnL4 (CLPA_c24610): tRNA-Leu [K14228]
- trnL5 (CLPA_c26010): tRNA-Leu [K14228]
- trnL6 (CLPA_c28280): tRNA-Leu [K14228]
- trnL7 (CLPA_c37320): tRNA-Leu [K14228]
- trnL8 (CLPA_c37350): tRNA-Leu [K14228]
- trnK1 (CLPA_c00520): tRNA-Lys [K14229]
- trnK2 (CLPA_c00880): tRNA-Lys [K14229]
- trnK3 (CLPA_c13510): tRNA-Lys [K14229]
- trnK4 (CLPA_c13540): tRNA-Lys [K14229]
- trnK5 (CLPA_c13610): tRNA-Lys [K14229]
- trnK6 (CLPA_c13640): tRNA-Lys [K14229]
- trnM1 (CLPA_c00110): tRNA-Met [K14230]
- trnM2 (CLPA_c37170): tRNA-Met [K14230]
- trnM3 (CLPA_c37300): tRNA-Met [K14230]
- trnM4 (CLPA_c37310): tRNA-Met [K14230]
- trnM5 (CLPA_c37330): tRNA-Met [K14230]
- trnM6 (CLPA_c37340): tRNA-Met [K14230]
- trnF1 (CLPA_c00610): tRNA-Phe [K14231]
- trnF2 (CLPA_c01100): tRNA-Phe [K14231]
- trnF3 (CLPA_c16670): tRNA-Phe [K14231]
- trnP1 (CLPA_c13480): tRNA-Pro [K14232]
- trnP2 (CLPA_c13650): tRNA-Pro [K14232]
- trnP3 (CLPA_c37630): tRNA-Pro [K14232]
- trnS1 (CLPA_c00240): tRNA-Ser [K14233]
- trnS2 (CLPA_c00250): tRNA-Ser [K14233]
- trnS3 (CLPA_c00370): tRNA-Ser [K14233]
- trnS4 (CLPA_c00430): tRNA-Ser [K14233]
- trnT1 (CLPA_c35500): tRNA-Thr [K14234]
- trnT2 (CLPA_c36910): tRNA-Thr [K14234]
- trnT3 (CLPA_c39700): tRNA-Thr [K14234]
- trnT4 (CLPA_c39740): tRNA-Thr [K14234]
- trnT5 (CLPA_c40080): tRNA-Thr [K14234]
- trnW1 (CLPA_c34540): tRNA-Trp [K14235]
- trnW2 (CLPA_c35020): tRNA-Trp [K14235]
- trnY1 (CLPA_c35490): tRNA-Tyr [K14236]
- trnY2 (CLPA_c35520): tRNA-Tyr [K14236]
- trnV1 (CLPA_c16650): tRNA-Val [K14237]
- trnV2 (CLPA_c35510): tRNA-Val [K14237]
- trnV3 (CLPA_c39720): tRNA-Val [K14237]
- trnV4 (CLPA_c39760): tRNA-Val [K14237]
